Organism: Pseudomonas mucidolens. Proteins placed by automatic annotation (unreviewed entries).

Sub-pathway: (S)-dihydroorotate from bicarbonate
Step 1 of 3: carbamoyl-phosphate synthase (glutamine-hydrolyzing) (EC 6.3.5.5); glutaminase (EC 3.5.1.2). Genes: carA (SAMN05216202_3854, A0A1H2NJ28)
  hydrogencarbonate + L-glutamine + 2 ATP + H2O = carbamoyl phosphate + L-glutamate + 2 ADP + phosphate + 2 H(+) [RHEA:18633]
  L-glutamine + H2O = L-glutamate + NH4(+) [RHEA:15889]
Step 1 of 3: carbamoyl-phosphate synthase (glutamine-hydrolyzing) (EC 6.3.5.5); carbamoyl-phosphate synthase (ammonia) (EC 6.3.4.16). Genes: carB (SAMN05216202_3853, A0A1H2NIS3)
  hydrogencarbonate + L-glutamine + 2 ATP + H2O = carbamoyl phosphate + L-glutamate + 2 ADP + phosphate + 2 H(+) [RHEA:18633]
  hydrogencarbonate + NH4(+) + 2 ATP = carbamoyl phosphate + 2 ADP + phosphate + 2 H(+) [RHEA:18029]
Step 2 of 3: aspartate carbamoyltransferase (EC 2.1.3.2). Genes: pyrB (SAMN05216202_5006, A0A1H2NY36)
  carbamoyl phosphate + L-aspartate = N-carbamoyl-L-aspartate + phosphate + H(+) [RHEA:20013]
Step 3 of 3: dihydroorotase (EC 3.5.2.3). Genes: pyrC (SAMN05216202_0335, A0A1H2LT15)
  (S)-dihydroorotate + H2O = N-carbamoyl-L-aspartate + H(+) [RHEA:24296]

Sub-pathway: orotate from (S)-dihydroorotate (quinone route)
Step 1 of 1: dihydroorotate dehydrogenase (quinone) (EC 1.3.5.2). Genes: pyrD (SAMN05216202_2998, A0A1H2N5T0)
  (S)-dihydroorotate + a quinone = orotate + a quinol [RHEA:30187]

Sub-pathway: UMP from orotate
Step 1 of 2: orotate phosphoribosyltransferase (EC 2.4.2.10). Genes: pyrE (SAMN05216202_4796, A0A1H2NX91)
  orotidine 5'-phosphate + diphosphate = orotate + 5-phospho-alpha-D-ribose 1-diphosphate [RHEA:10380]
Step 2 of 2: orotidine-5'-phosphate decarboxylase (EC 4.1.1.23). Genes: pyrF (SAMN05216202_0865, A0A1H2M283)
  orotidine 5'-phosphate + H(+) = UMP + CO2 [RHEA:11596]

Pathway: UMP biosynthesis via de novo pathway (pyrimidine metabolism) in Pseudomonas mucidolens.
